A KEGG organism pathway
Organism: Affinundibacterium cyanobacteriorum (Prokaryotes > Bacteria > Betaproteobacteria > Affinundibacterium)
Projected from a reference pathway through KEGG orthologs, so not all of it need apply to this organism.
Only part of this genome's gene assignments is listed here.

Reaction sequence 1:
1) L-Aspartate => Iminoaspartate. L-Aspartate + Oxygen <=> Iminoaspartate + Hydrogen peroxide (R00481, EC 1.4.3.16). Catalysed by L-aspartate oxidase: nadB (RF679_08320).
2) Iminoaspartate => Quinolinate. Quinolinate + 2 H2O + Orthophosphate <=> Iminoaspartate + Glycerone phosphate (R04292, EC 2.5.1.72). Catalysed by quinolinate synthase: nadA (RF679_10640).
3) Quinolinate => Nicotinate D-ribonucleotide. Nicotinate D-ribonucleotide + Diphosphate + CO2 <=> Quinolinate + 5-Phospho-alpha-D-ribose 1-diphosphate (R03348, EC 2.4.2.19). Catalysed by nicotinate-nucleotide pyrophosphorylase (carboxylating): nadC (RF679_10635).
4) Nicotinate D-ribonucleotide <=> Deamino-NAD+. ATP + Nicotinate D-ribonucleotide <=> Diphosphate + Deamino-NAD+ (R03005, EC 2.7.7.18). Catalysed by nicotinate-nucleotide adenylyltransferase: nadD (RF679_04590).
5) Deamino-NAD+ => NAD+. ATP + Deamino-NAD+ + L-Glutamine + H2O <=> AMP + Diphosphate + NAD+ + L-Glutamate (R00257, EC 6.3.5.1). Catalysed by NAD+ synthase (glutamine-hydrolysing): RF679_12790, RF679_16870.

Further reactions:
  Succinate semialdehyde => Succinate. Succinate semialdehyde + NAD+ + H2O <=> Succinate + NADH + H+ (R00713, EC 1.2.1.16). Catalysed by succinate-semialdehyde dehydrogenase / glutarate-semialdehyde dehydrogenase: RF679_12240.
  Succinate semialdehyde => Succinate. Succinate semialdehyde + NADP+ + H2O <=> Succinate + NADPH + H+ (R00714, EC 1.2.1.16, 1.2.1.79). Catalysed by succinate-semialdehyde dehydrogenase / glutarate-semialdehyde dehydrogenase: RF679_12240.
  Nicotinate D-ribonucleotide <=> Nicotinate. Nicotinate D-ribonucleotide + Diphosphate + ADP + Orthophosphate <=> Nicotinate + 5-Phospho-alpha-D-ribose 1-diphosphate + ATP + H2O + H+ (R01724, EC 6.3.4.21). Catalysed by nicotinate phosphoribosyltransferase: pncB (RF679_16875).
  Nicotinate D-ribonucleotide => Nicotinate D-ribonucleoside. Nicotinate D-ribonucleotide + H2O <=> Nicotinate D-ribonucleoside + Orthophosphate (R03346, EC 3.1.3.5). Catalysed by 5'/3'-nucleotidase: surE (RF679_10465).
  Nicotinamide D-ribonucleotide <=> NAD+. ATP + Nicotinamide D-ribonucleotide <=> Diphosphate + NAD+ (R00137, EC 2.7.7.18). Catalysed by nicotinate-nucleotide adenylyltransferase: nadD.
  Nicotinamide D-ribonucleotide => Nicotinamide-beta-riboside. Nicotinamide D-ribonucleotide + H2O <=> Nicotinamide-beta-riboside + Orthophosphate (R02323, EC 3.1.3.5). Catalysed by 5'/3'-nucleotidase: surE.

The pathway described above: Nicotinate and nicotinamide metabolism - Affinundibacterium cyanobacteriorum
KEGG pathway ucy00760
Class: Metabolism > Metabolism of cofactors and vitamins

Modules complete in this genome:
  NAD biosynthesis, aspartate => quinolinate => NAD (M00115)
